Pathway: Glycine, serine and threonine metabolism - Aeribacillus pallidus
KEGG pathway apak00260
Organism: Aeribacillus pallidus (Prokaryotes > Bacteria > Bacilli > Aeribacillus)
Genes are placed on KEGG's reference pathway by orthology. The organism may not use every step.
Only part of this genome's gene assignments is listed here.
Class: Metabolism > Amino acid metabolism

## Threonine biosynthesis, aspartate => homoserine => threonine (module M00018, complete in this genome)
1. L-Aspartate => 4-Phospho-L-aspartate. ATP + L-Aspartate <=> ADP + 4-Phospho-L-aspartate (R00480, EC 2.7.2.4). Catalysed by aspartate kinase: AP3564_11520, AP3564_15930.
2. 4-Phospho-L-aspartate => L-Aspartate 4-semialdehyde. L-Aspartate 4-semialdehyde + Orthophosphate + NADP+ <=> 4-Phospho-L-aspartate + NADPH + H+ (R02291, EC 1.2.1.11). Catalysed by aspartate-semialdehyde dehydrogenase: AP3564_15935.
3. L-Aspartate 4-semialdehyde <=> L-Homoserine. L-Homoserine + NAD+ <=> L-Aspartate 4-semialdehyde + NADH + H+ (R01773, EC 1.1.1.3). Catalysed by homoserine dehydrogenase: AP3564_09060. Alternatively: L-Homoserine + NADP+ <=> L-Aspartate 4-semialdehyde + NADPH + H+ (R01775, EC 1.1.1.3). Catalysed by homoserine dehydrogenase: AP3564_09060.
4. L-Homoserine => O-Phospho-L-homoserine. ATP + L-Homoserine <=> ADP + O-Phospho-L-homoserine (R01771, EC 2.7.1.39). Catalysed by homoserine kinase: AP3564_09070.
5. O-Phospho-L-homoserine => L-Threonine. O-Phospho-L-homoserine + H2O <=> L-Threonine + Orthophosphate (R01466, EC 4.2.3.1). Catalysed by threonine synthase: AP3564_09065.

## Serine biosynthesis, glycerate-3P => serine (module M00020, complete in this genome)
1. 3-Phospho-D-glycerate <=> 3-Phosphonooxypyruvate. 3-Phospho-D-glycerate + NAD+ <=> 3-Phosphonooxypyruvate + NADH + H+ (R01513, EC 1.1.1.95). Catalysed by D-3-phosphoglycerate dehydrogenase / 2-oxoglutarate reductase: AP3564_17370.
2. 3-Phosphonooxypyruvate <=> O-Phospho-L-serine. O-Phospho-L-serine + 2-Oxoglutarate <=> 3-Phosphonooxypyruvate + L-Glutamate (R04173, EC 2.6.1.52). Catalysed by phosphoserine aminotransferase: AP3564_03135.
3. O-Phospho-L-serine => L-Serine. O-Phospho-L-serine + H2O <=> L-Serine + Orthophosphate (R00582, EC 3.1.3.3). Catalysed by phosphoserine phosphatase: AP3564_06745.

## Glycine cleavage system (module M00621, complete in this genome)
1. Glycine + Lipoylprotein <=> [Protein]-S8-aminomethyldihydrolipoyllysine + CO2 (R03425, EC 1.4.4.2). Catalysed by glycine cleavage system P protein (glycine dehydrogenase) subunit 1: AP3564_18025; glycine cleavage system P protein (glycine dehydrogenase) subunit 2: AP3564_18020.
2. [Protein]-S8-aminomethyldihydrolipoyllysine + Tetrahydrofolate <=> Dihydrolipoylprotein + 5,10-Methylenetetrahydrofolate + Ammonia (R04125, EC 2.1.2.10). Catalysed by glycine cleavage system T protein (aminomethyltransferase): AP3564_18030.
3. Dihydrolipoylprotein => Lipoylprotein. Dihydrolipoylprotein + NAD+ <=> Lipoylprotein + NADH + H+ (R03815, EC 1.8.1.4). Catalysed by dihydrolipoyl dehydrogenase: AP3564_07500, AP3564_12595, AP3564_17790.
4. From the substrate of step 2: Glycine + Tetrahydrofolate => Ammonia + 5,10-Methylenetetrahydrofolate. Glycine + Tetrahydrofolate + NAD+ <=> 5,10-Methylenetetrahydrofolate + Ammonia + CO2 + NADH + H+ (R01221, EC 1.4.1.27). Catalysed by glycine cleavage system P protein (glycine dehydrogenase) subunit 1: AP3564_18025; glycine cleavage system P protein (glycine dehydrogenase) subunit 2: AP3564_18020; dihydrolipoyl dehydrogenase: AP3564_07500, AP3564_12595, AP3564_17790; glycine cleavage system T protein (aminomethyltransferase): AP3564_18030.

## Further reactions
- Glycine <=> L-Serine. 5,10-Methylenetetrahydrofolate + Glycine + H2O <=> Tetrahydrofolate + L-Serine (R00945, EC 2.1.2.1). Catalysed by glycine hydroxymethyltransferase: AP3564_03945.
- L-Serine => Pyruvate. L-Serine <=> Pyruvate + Ammonia (R00220, EC 4.3.1.19). Catalysed by threonine dehydratase: AP3564_12835.
- L-Threonine => 2-Oxobutanoate. L-Threonine <=> 2-Oxobutanoate + Ammonia (R00996, EC 4.3.1.19). Catalysed by threonine dehydratase: AP3564_12835.
- L-Serine => L-Tryptophan. L-Serine + Indoleglycerol phosphate <=> L-Tryptophan + D-Glyceraldehyde 3-phosphate + H2O (R02722, EC 4.2.1.20). Catalysed by tryptophan synthase alpha chain: AP3564_17140; tryptophan synthase beta chain: AP3564_02750, AP3564_17145.
- D-Glycerate <=> Hydroxypyruvate. D-Glycerate + NAD+ <=> Hydroxypyruvate + NADH + H+ (R01388, EC 1.1.1.81). Catalysed by glyoxylate/hydroxypyruvate/2-ketogluconate reductase: AP3564_00555.
- D-Glycerate <=> Hydroxypyruvate. D-Glycerate + NADP+ <=> Hydroxypyruvate + NADPH + H+ (R01392, EC 1.1.1.79, 1.1.1.81). Catalysed by glyoxylate/hydroxypyruvate/2-ketogluconate reductase: AP3564_00555.
- D-Glycerate => 2-Phospho-D-glycerate. D-Glycerate + ATP <=> 2-Phospho-D-glycerate + ADP (R08572, EC 2.7.1.165). Catalysed by glycerate 2-kinase: AP3564_08640.
- 2-Phospho-D-glycerate <=> 3-Phospho-D-glycerate (R01518, EC 5.4.2.12). Catalysed by 2,3-bisphosphoglycerate-independent phosphoglycerate mutase: AP3564_08785.

## Modules complete in this genome
- Serine biosynthesis, glycerate-3P => serine (M00020)
- Threonine biosynthesis, aspartate => homoserine => threonine (M00018)
- Glycine cleavage system (M00621)
